Organism: Helianthus annuus
Source: MapMan bin assignment (PLAZA 5.0)

Genes assigned to this bin (6):
HanXRQChr02g0045381, HanXRQChr04g0112081, HanXRQChr09g0271421, HanXRQChr15g0480831, HanXRQChr15g0481611, HanXRQChr16g0503411

MapMan bin: Protein modification > glycosylation > O-linked glycosylation > hydroxyproline O-linked glycosylation > hydroxyproline-O-galactosyltransferase (GALT)
Identifier: 18.1.2.1.5
Parent bin: Protein modification > glycosylation > O-linked glycosylation > hydroxyproline O-linked glycosylation
